Organism: Drosophila yakuba. Proteins placed by automatic annotation (unreviewed entries).

Sub-pathway: acetoacetate from (S)-3-hydroxy-3-methylglutaryl-CoA
Step 1 of 1: hydroxymethylglutaryl-CoA lyase (EC 4.1.3.4). Genes: Dyak\GE14242 (Dyak_GE14242, B4NZY2)
  (3S)-3-hydroxy-3-methylglutaryl-CoA = acetoacetate + acetyl-CoA [RHEA:24404]

Pathway: (S)-3-hydroxy-3-methylglutaryl-CoA degradation (metabolic intermediate metabolism) in Drosophila yakuba.
